(S)-allantoin degradation in Desulfosporosinus lacus DSM 15449

Class: Nitrogen metabolism. Proteins placed by automatic annotation (unreviewed entries).

Sub-pathway: allantoate from (S)-allantoin
Step 1 of 1: allantoinase (EC 3.5.2.5). Genes: allB (SAMN02746098_00602, A0A1M5RM49)
  (S)-allantoin + H2O = allantoate + H(+) [RHEA:17029]
